Organism: Rattus norvegicus (translated from human by orthology)

Regulation collected from pathway and interaction resources:
1. Ccl1 activates [this gene product] [CellCall, CellChatDB, CellPhoneDB, CellTalkDB, DIP, DLRP, Fantom5, Guide2Pharma, HPMR, HPRD, ICELLNET, InnateDB, KEGG, KEGG-MEDICUS, Kirouac2010, Ramilowski2015, SIGNOR, STRING, Wang, connectomeDB2020, iTALK, scConnect; PMID 10419462, 11154210, 12645948, 12967681, 16221874, 9211859, 10910894, 11470772, 9469461, 9207005, 10699158]
2. A6JY46 activates [this gene product] [CellCall, CellTalkDB, DIP, DLRP, Fantom5, HPRD, Ramilowski2015, STRING, Wang, connectomeDB2020, iTALK; PMID 10699158, 12832759, 9521068, 10910894]
3. A6HHI8 activates [this gene product] [CellCall, CellTalkDB, DLRP, EMBRACE, Fantom5, HPRD, KEGG-MEDICUS, Ramilowski2015, Wang, connectomeDB2020, iTALK; PMID 9521068, 10699158]
4. Signalling regulators without a cited paper, each activates [this gene product]: A0A8I5ZU27, A1EC83, A6IDF5, A6IIY6, A6IWH5, A6K673, A6KKD5, A6KKE7, B5DEM2, Ccl20, Ccl24, Ccl25, Ccl28, Ccl6, Cxcl10, Cxcl12, Cxcl16, F7F001, Grk2, Grk3, Grk4, Grk5, Grk6, Pf4 [Wang]; A6HHD5, Ccl11, Ccl7 [Guide2Pharma, KEGG-MEDICUS, Wang]; Ccl3 [KEGG-MEDICUS, Wang]

Target: Ccr8
Identifier: D4ADE0